A KEGG organism pathway
Organism: Moraxella canis (Prokaryotes > Bacteria > other Gammaproteobacteria > Moraxella)
The steps and any description are KEGG's general ones. This genome's genes are matched to them by orthology.
Only part of this genome's gene assignments is listed here.

Reactions:
- L-Tyrosine => L-Tyrosyl-tRNA(Tyr). ATP + L-Tyrosine + tRNA(Tyr) <=> AMP + Diphosphate + L-Tyrosyl-tRNA(Tyr) (R02918, EC 6.1.1.1). Catalysed by tyrosyl-tRNA synthetase: tyrS (U0021_04710).
- L-Alanine => L-Alanyl-tRNA. ATP + L-Alanine + tRNA(Ala) <=> AMP + Diphosphate + L-Alanyl-tRNA (R03038, EC 6.1.1.7). Catalysed by alanyl-tRNA synthetase: alaS (U0021_08020).
- L-Arginine => L-Arginyl-tRNA(Arg). ATP + L-Arginine + tRNA(Arg) <=> AMP + Diphosphate + L-Arginyl-tRNA(Arg) (R03646, EC 6.1.1.19). Catalysed by arginyl-tRNA synthetase: argS (U0021_08720).
- L-Asparaginyl-tRNA(Asn) => L-Aspartyl-tRNA(Asn). L-Asparaginyl-tRNA(Asn) + L-Glutamate + Orthophosphate + ADP <=> L-Aspartyl-tRNA(Asn) + L-Glutamine + ATP + H2O (R04212, EC 6.3.5.6). Catalysed by aspartyl-tRNA(Asn)/glutamyl-tRNA(Gln) amidotransferase subunit A: gatA (U0021_03370); aspartyl-tRNA(Asn)/glutamyl-tRNA(Gln) amidotransferase subunit B: gatB (U0021_03380); aspartyl-tRNA(Asn)/glutamyl-tRNA(Gln) amidotransferase subunit C: gatC (U0021_03360).
- L-Cysteine => L-Cysteinyl-tRNA(Cys). ATP + L-Cysteine + tRNA(Cys) <=> AMP + Diphosphate + L-Cysteinyl-tRNA(Cys) (R03650, EC 6.1.1.16). Catalysed by cysteinyl-tRNA synthetase: cysS (U0021_02475).
- Glutaminyl-tRNA => L-Glutamyl-tRNA(Gln). Glutaminyl-tRNA + L-Glutamate + Orthophosphate + ADP <=> L-Glutamyl-tRNA(Gln) + L-Glutamine + ATP + H2O (R03905, EC 6.3.5.7). Catalysed by aspartyl-tRNA(Asn)/glutamyl-tRNA(Gln) amidotransferase subunit A: gatA; aspartyl-tRNA(Asn)/glutamyl-tRNA(Gln) amidotransferase subunit B: gatB; aspartyl-tRNA(Asn)/glutamyl-tRNA(Gln) amidotransferase subunit C: gatC.
- Glycine => Glycyl-tRNA(Gly). ATP + Glycine + tRNA(Gly) <=> AMP + Diphosphate + Glycyl-tRNA(Gly) (R03654, EC 6.1.1.14). Catalysed by glycyl-tRNA synthetase alpha chain: glyQ (U0021_03610); glycyl-tRNA synthetase beta chain: glyS (U0021_03600).
- L-Histidine => L-Histidyl-tRNA(His). ATP + L-Histidine + tRNA(His) <=> AMP + Diphosphate + L-Histidyl-tRNA(His) (R03655, EC 6.1.1.21). Catalysed by histidyl-tRNA synthetase: hisS (U0021_01300).
- L-Isoleucine => L-Isoleucyl-tRNA(Ile). ATP + L-Isoleucine + tRNA(Ile) <=> AMP + Diphosphate + L-Isoleucyl-tRNA(Ile) (R03656, EC 6.1.1.5). Catalysed by isoleucyl-tRNA synthetase: ileS (U0021_07565).
- L-Leucine => L-Leucyl-tRNA. ATP + L-Leucine + tRNA(Leu) <=> AMP + Diphosphate + L-Leucyl-tRNA (R03657, EC 6.1.1.4). Catalysed by leucyl-tRNA synthetase: leuS (U0021_01915).
- L-Lysine => L-Lysyl-tRNA. ATP + L-Lysine + tRNA(Lys) <=> AMP + Diphosphate + L-Lysyl-tRNA (R03658, EC 6.1.1.6). Catalysed by lysyl-tRNA synthetase, class II: lysS (U0021_00530).
- L-Methionine => L-Methionyl-tRNA. ATP + L-Methionine + tRNA(Met) <=> AMP + Diphosphate + L-Methionyl-tRNA (R03659, EC 6.1.1.10). Catalysed by methionyl-tRNA synthetase: metG (U0021_02480).
- L-Methionyl-tRNA + 10-Formyltetrahydrofolate <=> Tetrahydrofolate + N-Formylmethionyl-tRNA (R03940, EC 2.1.2.9). Catalysed by methionyl-tRNA formyltransferase: fmt (U0021_04880).
- L-Phenylalanine => L-Phenylalanyl-tRNA(Phe). ATP + L-Phenylalanine + tRNA(Phe) <=> AMP + Diphosphate + L-Phenylalanyl-tRNA(Phe) (R03660, EC 6.1.1.20). Catalysed by phenylalanyl-tRNA synthetase alpha chain: pheS (U0021_05605); phenylalanyl-tRNA synthetase beta chain: pheT (U0021_05610).
- L-Serine => L-Seryl-tRNA(Ser). ATP + L-Serine + tRNA(Ser) <=> AMP + Diphosphate + L-Seryl-tRNA(Ser) (R03662, EC 6.1.1.11). Catalysed by seryl-tRNA synthetase: serS (U0021_07795).
- L-Threonine => L-Threonyl-tRNA(Thr). ATP + L-Threonine + tRNA(Thr) <=> AMP + Diphosphate + L-Threonyl-tRNA(Thr) (R03663, EC 6.1.1.3). Catalysed by threonyl-tRNA synthetase: thrS (U0021_02755).
- L-Tryptophan => L-Tryptophanyl-tRNA(Trp). ATP + L-Tryptophan + tRNA(Trp) <=> AMP + Diphosphate + L-Tryptophanyl-tRNA(Trp) (R03664, EC 6.1.1.2). Catalysed by tryptophanyl-tRNA synthetase: trpS (U0021_09665).
- L-Aspartate => L-Aspartyl-tRNA(Asp). tRNA(Asp) + L-Aspartate + ATP <=> L-Aspartyl-tRNA(Asp) + Diphosphate + AMP (R05577, EC 6.1.1.12). Catalysed by aspartyl-tRNA synthetase: aspS (U0021_01380).
- L-Glutamate => L-Glutamyl-tRNA(Glu). tRNA(Glu) + L-Glutamate + ATP <=> L-Glutamyl-tRNA(Glu) + Diphosphate + AMP (R05578, EC 6.1.1.17). Catalysed by glutamyl-tRNA synthetase: gltX (U0021_04255).
- L-Serine => L-Seryl-tRNA(Sec). ATP + L-Serine + tRNA(Sec) <=> AMP + Diphosphate + L-Seryl-tRNA(Sec) (R08218, EC 6.1.1.11). Catalysed by seryl-tRNA synthetase: serS.

Other genes on the map:
- U0021_03935: tRNA-Ile [K14227]
- U0021_04670: tRNA-Ile [K14227]
- U0021_06240: tRNA-Tyr [K14236]

Name of this pathway: Aminoacyl-tRNA biosynthesis - Moraxella canis
KEGG pathway mcah00970
Class: Genetic Information Processing > Translation
